UDP-β-L-arabinose biosynthesis II (from β-L-arabinose)

Organism: Brassica oleracea var. capitata
Source: Boleracea_capitataCyc enzyme list, placed on PMN pathways by enzyme name (computationally predicted pathway/genome database)

Reaction steps:
1. β-L-arabinopyranose + ATP => β-L-arabinose 1-phosphate + ADP + H+ (EC 2.7.1.46; L-ARABINOKINASE-RXN)
   enzyme: arabinose kinase, encoded by Bol032057, Bol006259
2. H+ + β-L-arabinose 1-phosphate + UTP => UDP-β-L-arabinopyranose + diphosphate (EC 2.7.7.37; RXN-7401)
   no enzyme is linked to this step in the database

Genes (2): Bol032057, Bol006259

Identifier: PWY-82
Synonyms: UDP-L-arabinose biosynthesis (salvage pathway)
Pathway class: UDP-sugar Biosynthesis
Evidence in the reference record: experimental
References: PMID 14426659, 10517829, 15326166

Summary (from the reference record of this pathway):
General Information: L-Arabinose, the 4-epimer of D-xylose, is a monosaccharide found primarily in plants. It is mainly present in cell wall polymers such as pectic (rhamnogalacturonan I, rhamnogalacturonan II) and hemicellulosic (xylan, xyloglucan) components, as well as in the glycosyl-moieties of proteins such as arabinogalactan proteins and extensions [PMID 10517829, 10640355]. Although little is known of the incorporation of arabinose into these polymers or the contribution of the arabinosyl-substituents to the functions of the wall polymers, it has been demonstrated that arabinose-containing polymers are derived from UDP-L-arabinose, the activated sugar used by arabinosyltransferases. The formation of UDP-L-arabinose occurs via two routes: a) a salvage pathway leading to the formation of UDP-L-arabinose from free arabinose (this pathway), and b) a de novo synthesis route involving the epimerisation of UDP-D-xylose by a UDP-D-xylose 4-epimerase (UDP-β-L-arabinose biosynthesis I (from UDP-α-D-xylose)). In plants, the primary role of the sugar salvage pathways is presumed to be in the recycling of sugars derived from the turnover of macromolecules such as polysaccharides, galactolipids and proteoglycans, which have sugar components. Key Notes on the Enzymes: Numerous bacterial, fungal, and mammalian sugar kinase genes have been isolated and have led to the identification of three evolutionarily distinct gene families: hexokinase, ribokinase and galactokinase families. In plants, few enzymes of the galactokinase have been described: both galactokinase and arabinokinase activities have been reported in cell-free preparations from seedlings of Phaseolus aureus [PMID 14426659, 165743]; additionally, the Arabidopsis thaliana ARA1 gene encoding an arabinose kinase (its activity was detected in crude extracts) has been cloned. The formation of UDP-L-arabinose at the end of the salvage pathway is achieved by a UDP-L-arabinose pyrophosphorylase. An enzyme with such activity has been purified from pea sprouts. This enzyme (USP for 'UDP-sugar pyrophosphorylase') was shown to have a broad range of monosaccharide substrates [PMID 15326166]. Important Note: In cell wall the majority of arabinose is in a furanose, not pyranose, configuration.
